Organism: Mixta theicola. Proteins placed by automatic annotation (unreviewed entries).

Sub-pathway: GMP from guanine
Step 1 of 1: hypoxanthine phosphoribosyltransferase (EC 2.4.2.8); xanthine phosphoribosyltransferase (EC 2.4.2.22). Genes: gpt (COO59_06445, A0A2K1QCJ1)
  GMP + diphosphate = guanine + 5-phospho-alpha-D-ribose 1-diphosphate [RHEA:25424]
  IMP + diphosphate = hypoxanthine + 5-phospho-alpha-D-ribose 1-diphosphate [RHEA:17973]
  XMP + diphosphate = xanthine + 5-phospho-alpha-D-ribose 1-diphosphate [RHEA:10800]

Not placed at a step:
Member: inosine kinase (EC 2.7.1.73). Genes: gsk (COO59_05420, A0A2K1QC04)
  inosine + ATP = IMP + ADP + H(+) [RHEA:21140]
  guanosine + ATP = GMP + ADP + H(+) [RHEA:27710]

Pathway: GMP biosynthesis via salvage pathway (purine metabolism) in Mixta theicola.
